A KEGG organism pathway
Organism: Poecilia latipinna (sailfin molly) (Eukaryotes > Animals > Fishes > other Teleostei)
Derived from the reference map by orthology, which does not show that the pathway is active here.

Reaction sequence 1:
Step 1: L-Ornithine <=> L-Glutamate 5-semialdehyde. L-Ornithine + 2-Oxoglutarate <=> L-Glutamate 5-semialdehyde + L-Glutamate (R00667, EC 2.6.1.13). Catalysed by ornithine--oxo-acid transaminase: oat (106955105).
Step 2: L-Glutamate 5-semialdehyde <=> (S)-1-Pyrroline-5-carboxylate. L-Glutamate 5-semialdehyde <=> (S)-1-Pyrroline-5-carboxylate + H2O (R03314). Non-enzymatic.
Step 3: (S)-1-Pyrroline-5-carboxylate <=> L-Proline. L-Proline + NAD+ <=> (S)-1-Pyrroline-5-carboxylate + NADH + H+ (R01248, EC 1.5.1.2). Catalysed by pyrroline-5-carboxylate reductase: pycr1b (106951271), pycr3 (106952509), pycr1a (106962791). Alternatively: L-Proline + NADP+ <=> (S)-1-Pyrroline-5-carboxylate + NADPH + H+ (R01251, EC 1.5.1.2). Catalysed by pyrroline-5-carboxylate reductase: pycr1b, pycr3, pycr1a.
Step 4: L-Proline => (S)-1-Pyrroline-5-carboxylate. L-Proline + Quinone <=> (S)-1-Pyrroline-5-carboxylate + Hydroquinone (R01253, EC 1.5.5.2). Catalysed by proline dehydrogenase: prodhb (106945271), prodha (106949369).

Reaction sequence 2:
Step 1: L-Arginine <=> Guanidinoacetate. L-Arginine + Glycine <=> L-Ornithine + Guanidinoacetate (R00565, EC 2.1.4.1). Catalysed by glycine amidinotransferase: gatm (106952031).
Step 2: Guanidinoacetate => Creatine. S-Adenosyl-L-methionine + Guanidinoacetate <=> S-Adenosyl-L-homocysteine + Creatine (R01883, EC 2.1.1.2). Catalysed by guanidinoacetate N-methyltransferase: gamt (106962614).
Step 3: Creatine => Phosphocreatine. ATP + Creatine <=> ADP + Phosphocreatine (R01881, EC 2.7.3.2). Catalysed by creatine kinase: 106935673, ckba (106950232), 106956059, 106956818, 106961164; creatine kinase M-type: ckmb (106948022), ckma (106948201).
Step 4: Phosphocreatine => Creatinine. Phosphocreatine <=> Creatinine + Orthophosphate (R07420). Non-enzymatic.

Reaction sequence 3:
Step 1: L-Glutamate => L-Glutamyl 5-phosphate. ATP + L-Glutamate <=> ADP + L-Glutamyl 5-phosphate (R00239, EC 2.7.2.11). Catalysed by delta-1-pyrroline-5-carboxylate synthetase: 106937801, 106949701.
Step 2: L-Glutamyl 5-phosphate => L-Glutamate 5-semialdehyde. L-Glutamate 5-semialdehyde + Orthophosphate + NADP+ <=> L-Glutamyl 5-phosphate + NADPH + H+ (R03313, EC 1.2.1.41). Catalysed by delta-1-pyrroline-5-carboxylate synthetase: 106937801, 106949701.
Step 3: L-Glutamate 5-semialdehyde <=> (S)-1-Pyrroline-5-carboxylate. L-Glutamate 5-semialdehyde <=> (S)-1-Pyrroline-5-carboxylate + H2O (R03314). Non-enzymatic.
Step 4: (S)-1-Pyrroline-5-carboxylate <=> L-Proline. Reaction R01251 (pycr1b, pycr3, pycr1a), as in step 3 of reaction sequence 1.

Reaction sequence 4:
Step 1: L-Arginine => L-Ornithine. L-Arginine + H2O <=> L-Ornithine + Urea (R00551, EC 3.5.3.1). Catalysed by arginase: arg1 (106937809), arg2 (106954069).
Step 2: L-Ornithine => Putrescine. L-Ornithine <=> Putrescine + CO2 (R00670, EC 4.1.1.17). Catalysed by ornithine decarboxylase: odc1 (106953968).

Reaction sequence 5 (genes listed for only part of it):
Step 1: Putrescine => N-Acetylputrescine. Reaction R01156. No gene is listed for this step.
Step 2: N-Acetylputrescine => N4-Acetylaminobutanal. N-Acetylputrescine + H2O + Oxygen <=> N4-Acetylaminobutanal + Ammonia + Hydrogen peroxide (R04025, EC 1.4.3.4). Catalysed by monoamine oxidase: maoa (106946400), 106947407.
Step 3: N4-Acetylaminobutanal => 4-Acetamidobutanoate. N4-Acetylaminobutanal + NAD+ + H2O <=> 4-Acetamidobutanoate + NADH + H+ (R05050, EC 1.2.1.3). Catalysed by aldehyde dehydrogenase (NAD+): 106935123, 106936651, aldh16a1 (106952989); aldehyde dehydrogenase family 9 member A1: aldh9a1a.1 (106936229), aldh9a1b (106954306); aldehyde dehydrogenase family 7 member A1: aldh7a1 (106961790).
Step 4: 4-Acetamidobutanoate => 4-Aminobutanoate. Reaction R01987. No gene is listed for this step.

Reaction sequence 6 (genes listed for only part of it):
Step 1: L-Arginine => Agmatine. Reaction R00566. No gene is listed for this step.
Step 2: Agmatine => Putrescine. Reaction R01157. No gene is listed for this step.
Step 3: New starting compound: S-Adenosyl-L-methionine => S-Adenosylmethioninamine. S-Adenosyl-L-methionine + H+ <=> S-Adenosylmethioninamine + CO2 (R00178, EC 4.1.1.50). Catalysed by S-adenosylmethionine decarboxylase: amd1 (106953811).
Step 4: S-Adenosylmethioninamine + Putrescine => Spermidine. S-Adenosylmethioninamine + Putrescine <=> 5'-Methylthioadenosine + Spermidine (R01920, EC 2.5.1.16). Catalysed by spermidine synthase: srm (106945154).

Further reactions:
L-Glutamate 5-semialdehyde => L-Glutamate. L-Glutamate 5-semialdehyde + NADP+ + H2O <=> L-Glutamate + NADPH + H+ (R13148, EC 1.2.1.88). Catalysed by 1-pyrroline-5-carboxylate dehydrogenase: aldh4a1 (106936949).
L-Arginine => N(omega)-Hydroxyarginine. L-Arginine + Oxygen + NADPH + H+ <=> N(omega)-Hydroxyarginine + NADP+ + H2O (R00558, EC 1.14.13.39). Catalysed by nitric-oxide synthase, brain: nos1 (106945253).
N(omega)-Hydroxyarginine => Nitric oxide. NADPH + 2 N(omega)-Hydroxyarginine + 2 Oxygen + H+ <=> NADP+ + 2 Nitric oxide + 2 L-Citrulline + 2 H2O (R00111, EC 1.14.13.39). Catalysed by nitric-oxide synthase, brain: nos1.
4-Guanidinobutanoate <=> 4-Aminobutanoate. 4-Guanidinobutanoate + H2O <=> 4-Aminobutanoate + Urea (R01990, EC 3.5.3.7). Catalysed by taurocyamine/4-guanidinobutanoate/3-guanidinopropanoate hydrolase: agmat (106950829).
4-Aminobutanoate => 4-Guanidinobutanoate. L-Arginine + 4-Aminobutanoate <=> L-Ornithine + 4-Guanidinobutanoate (R01989, EC 2.1.4.1). Catalysed by glycine amidinotransferase: gatm.
4-Aminobutanoate => Homocarnosine. Homocarnosine + H2O <=> 4-Aminobutanoate + L-Histidine (R01992, EC 3.4.13.18). Catalysed by cytosolic nonspecific dipeptidase: 106958621, 106958632.
Putrescine => 4-Aminobutyraldehyde. Putrescine + Oxygen + H2O <=> 4-Aminobutyraldehyde + Ammonia + Hydrogen peroxide (R01151, EC 1.4.3.22). Catalysed by diamine oxidase: aoc1 (106938000).
4-Aminobutyraldehyde => 4-Aminobutanoate. 4-Aminobutyraldehyde + NADP+ + H2O <=> 4-Aminobutanoate + NADPH + H+ (R01986, EC 1.2.1.3). Catalysed by aldehyde dehydrogenase (NAD+): 106935123, 106936651, aldh16a1; aldehyde dehydrogenase family 9 member A1: aldh9a1a.1, aldh9a1b; aldehyde dehydrogenase family 7 member A1: aldh7a1.
4-Aminobutyraldehyde => 4-Aminobutanoate. 4-Aminobutyraldehyde + NAD+ + H2O <=> 4-Aminobutanoate + NADH + H+ (R02549, EC 1.2.1.3). Catalysed by aldehyde dehydrogenase (NAD+): 106935123, 106936651, aldh16a1; aldehyde dehydrogenase family 9 member A1: aldh9a1a.1, aldh9a1b; aldehyde dehydrogenase family 7 member A1: aldh7a1.
Putrescine => N-Acetylputrescine. Acetyl-CoA + Putrescine <=> CoA + N-Acetylputrescine (R01154, EC 2.3.1.57). Catalysed by diamine N-acetyltransferase: sat1 (106938715), 106939928, 106952412, sat2a.1 (106954566), 106959570.
S-Adenosylmethioninamine + Spermidine => Spermine. S-Adenosylmethioninamine + Spermidine <=> 5'-Methylthioadenosine + Spermine (R02869, EC 2.5.1.22). Catalysed by spermine synthase: sms (106952252).
Spermine => Spermidine. Spermine + Oxygen + H2O <=> Spermidine + 3-Aminopropanal + Hydrogen peroxide (R09076, EC 1.5.3.16). Catalysed by spermine oxidase: smox (106949610).
L-Glutamate 5-semialdehyde => L-Glutamate. L-Glutamate 5-semialdehyde + NAD+ + H2O <=> L-Glutamate + NADH + H+ (R00245, EC 1.2.1.88). Catalysed by 1-pyrroline-5-carboxylate dehydrogenase: aldh4a1.
(S)-1-Pyrroline-5-carboxylate => L-Glutamate. (S)-1-Pyrroline-5-carboxylate + NAD+ + 2 H2O <=> L-Glutamate + NADH + H+ (R00707, EC 1.2.1.88). Catalysed by 1-pyrroline-5-carboxylate dehydrogenase: aldh4a1.
L-Proline => Hydroxyproline. L-Proline + 2-Oxoglutarate + Oxygen <=> Hydroxyproline + Succinate + CO2 (R01252, EC 1.14.11.2). Catalysed by prolyl 4-hydroxylase: p4ha1b (106934970), 106937808, p4ha3 (106952791), p4ha2 (106959881).
Hydroxyproline => L-1-Pyrroline-3-hydroxy-5-carboxylate. Hydroxyproline + Quinone <=> L-1-Pyrroline-3-hydroxy-5-carboxylate + Hydroquinone (R03295, EC 1.5.5.3). Catalysed by hydroxyproline dehydrogenase: prodh2 (106956243).
L-1-Pyrroline-3-hydroxy-5-carboxylate => Hydroxyproline. Hydroxyproline + NAD+ <=> L-1-Pyrroline-3-hydroxy-5-carboxylate + NADH + H+ (R03291, EC 1.5.1.2). Catalysed by pyrroline-5-carboxylate reductase: pycr1b, pycr3, pycr1a.
L-1-Pyrroline-3-hydroxy-5-carboxylate => Hydroxyproline. Hydroxyproline + NADP+ <=> L-1-Pyrroline-3-hydroxy-5-carboxylate + NADPH + H+ (R03293, EC 1.5.1.2). Catalysed by pyrroline-5-carboxylate reductase: pycr1b, pycr3, pycr1a.
L-4-Hydroxyglutamate semialdehyde => L-erythro-4-Hydroxyglutamate. L-erythro-4-Hydroxyglutamate + NADH + H+ <=> L-4-Hydroxyglutamate semialdehyde + NAD+ + H2O (R05051, EC 1.2.1.88). Catalysed by 1-pyrroline-5-carboxylate dehydrogenase: aldh4a1.
L-erythro-4-Hydroxyglutamate => (4R)-4-Hydroxy-2-oxoglutarate. L-erythro-4-Hydroxyglutamate + 2-Oxoglutarate <=> (4R)-4-Hydroxy-2-oxoglutarate + L-Glutamate (R05052, EC 2.6.1.1). Catalysed by aspartate aminotransferase, cytoplasmic: got1 (106947271), 106948743; aspartate aminotransferase, mitochondrial: got2b (106948992).
(4R)-4-Hydroxy-2-oxoglutarate => Glyoxylate + Pyruvate. (4R)-4-Hydroxy-2-oxoglutarate <=> Pyruvate + Glyoxylate (R00471, EC 4.1.3.16). Catalysed by 4-hydroxy-2-oxoglutarate aldolase: hoga1 (106948744).
L-1-Pyrroline-3-hydroxy-5-carboxylate => L-erythro-4-Hydroxyglutamate. L-1-Pyrroline-3-hydroxy-5-carboxylate + NAD+ + 2 H2O <=> L-erythro-4-Hydroxyglutamate + NADH + H+ (R04444, EC 1.2.1.88). Catalysed by 1-pyrroline-5-carboxylate dehydrogenase: aldh4a1.
L-1-Pyrroline-3-hydroxy-5-carboxylate => L-erythro-4-Hydroxyglutamate. L-1-Pyrroline-3-hydroxy-5-carboxylate + NADP+ + 2 H2O <=> L-erythro-4-Hydroxyglutamate + NADPH + H+ (R04445, EC 1.2.1.88). Catalysed by 1-pyrroline-5-carboxylate dehydrogenase: aldh4a1.
D-Proline => 1-Pyrroline-2-carboxylate. D-Proline + Oxygen <=> 1-Pyrroline-2-carboxylate + Hydrogen peroxide (R02894, EC 1.4.3.3). Catalysed by D-amino-acid oxidase: dao (106937312).
Peptide => L-Proline. Peptide + H2O <=> L-Proline + Peptide (R00135, EC 3.4.11.5). Catalysed by cytosol aminopeptidase: lap3 (106964581).
trans-3-Hydroxy-L-proline => 1-Pyrroline-2-carboxylate. trans-3-Hydroxy-L-proline <=> 1-Pyrroline-2-carboxylate + H2O (R04374, EC 4.2.1.77). Catalysed by trans-L-3-hydroxyproline dehydratase: l3hypdh (106949069).

Name of this pathway: Arginine and proline metabolism - Poecilia latipinna (sailfin molly)
KEGG pathway plai00330
Class: Metabolism > Amino acid metabolism

Modules complete in this genome:
Polyamine biosynthesis, arginine => ornithine => putrescine (M00134)
GABA biosynthesis, eukaryotes, putrescine => GABA (M00135)
Creatine pathway (M00047)
Proline biosynthesis, glutamate => proline (M00015)
Proline degradation, proline => glutamate (M00970)
Proline metabolism (M00972)
